Organism: Clostridium oryzae. Proteins placed by automatic annotation (unreviewed entries).

Member: tRNA-guanosine(34) preQ1 transglycosylase (EC 2.4.2.29). Genes: tgt (CLORY_10850, A0A1V4IVY7)
  7-aminomethyl-7-carbaguanine + guanosine(34) in tRNA = 7-aminomethyl-7-carbaguanosine(34) in tRNA + guanine [RHEA:24104]
Member: S-adenosylmethionine:tRNA ribosyltransferase-isomerase (EC 2.4.99.17). Genes: queA_1 (CLORY_10840, A0A1V4IUG3)
  7-aminomethyl-7-carbaguanosine(34) in tRNA + S-adenosyl-L-methionine = epoxyqueuosine(34) in tRNA + adenine + L-methionine + 2 H(+) [RHEA:32155]
Member: epoxyqueuosine reductase (EC 1.17.99.6). Genes: queH (CLORY_24260, A0A1V4IN10)
  epoxyqueuosine(34) in tRNA + AH2 = queuosine(34) in tRNA + A + H2O [RHEA:32159]

Pathway: tRNA-queuosine biosynthesis (trna modification) in Clostridium oryzae.
